MapMan bin: Protein biosynthesis > translation initiation > Pre-Initiation Complex (PIC) module > eIF2 Met-tRNA binding factor activity > eIF2-regulatory factor (eIF5C)
Species: Aquilegia oxysepala
Database: MapMan bin assignment (PLAZA 5.0)
Identifier: 17.4.1.2.4
Parent bin: Protein biosynthesis > translation initiation > Pre-Initiation Complex (PIC) module > eIF2 Met-tRNA binding factor activity

Genes assigned to this bin (1):
- Aqoxy2G04029
